A KEGG organism pathway
Organism: Chlorobium limicola (Prokaryotes > Bacteria > Chlorobiota > Chlorobium)
Derived from the reference map by orthology, which does not show that the pathway is active here.

Reaction sequence 1 (genes listed for only part of it):
(1) UDP-N-acetyl-alpha-D-glucosamine => UDP-3-O-(3-hydroxytetradecanoyl)-N-acetylglucosamine. (3R)-3-Hydroxytetradecanoyl-[acyl-carrier protein] + UDP-N-acetyl-alpha-D-glucosamine <=> Acyl-carrier protein + UDP-3-O-(3-hydroxytetradecanoyl)-N-acetylglucosamine (R04567, EC 2.3.1.129). Catalysed by UDP-N-acetylglucosamine acyltransferase: Clim_2185.
(2) UDP-3-O-(3-hydroxytetradecanoyl)-N-acetylglucosamine => UDP-3-O-(3-hydroxytetradecanoyl)-D-glucosamine. UDP-3-O-(3-hydroxytetradecanoyl)-N-acetylglucosamine + H2O <=> UDP-3-O-(3-hydroxytetradecanoyl)-D-glucosamine + Acetate (R04587, EC 3.5.1.108). Catalysed by UDP-3-O-[3-hydroxymyristoyl] N-acetylglucosamine deacetylase / 3-hydroxyacyl-[acyl-carrier-protein] dehydratase: Clim_0559.
(3) UDP-3-O-(3-hydroxytetradecanoyl)-D-glucosamine => UDP-2,3-bis(3-hydroxytetradecanoyl)glucosamine. UDP-3-O-(3-hydroxytetradecanoyl)-D-glucosamine + (3R)-3-Hydroxytetradecanoyl-[acyl-carrier protein] <=> UDP-2,3-bis(3-hydroxytetradecanoyl)glucosamine + Acyl-carrier protein (R04550, EC 2.3.1.191). Catalysed by UDP-3-O-[3-hydroxymyristoyl] glucosamine N-acyltransferase: Clim_1539.
(4) UDP-2,3-bis(3-hydroxytetradecanoyl)glucosamine => Lipid X. UDP-2,3-bis(3-hydroxytetradecanoyl)glucosamine + H2O <=> UMP + Lipid X (R04549, EC 3.6.1.54). Catalysed by UDP-2,3-diacylglucosamine hydrolase: Clim_2170.
(5) UDP-2,3-bis(3-hydroxytetradecanoyl)glucosamine + Lipid X => Lipid A disaccharide. UDP-2,3-bis(3-hydroxytetradecanoyl)glucosamine + Lipid X <=> UDP + Lipid A disaccharide (R04606, EC 2.4.1.182). Catalysed by lipid-A-disaccharide synthase: Clim_0342.
(6) Lipid A disaccharide => 2,3,2'3'-Tetrakis(3-hydroxytetradecanoyl)-D-glucosaminyl-1,6-beta-D-glucosamine 1,4'-bisphosphate. ATP + Lipid A disaccharide <=> ADP + 2,3,2'3'-Tetrakis(3-hydroxytetradecanoyl)-D-glucosaminyl-1,6-beta-D-glucosamine 1,4'-bisphosphate (R04657, EC 2.7.1.130). Catalysed by tetraacyldisaccharide 4'-kinase: Clim_0463.
(7) 2,3,2'3'-Tetrakis(3-hydroxytetradecanoyl)-D-glucosaminyl-1,6-beta-D-glucosamine 1,4'-bisphosphate => 3-Deoxy-D-manno-octulosonyl-lipid IV(A). 2,3,2'3'-Tetrakis(3-hydroxytetradecanoyl)-D-glucosaminyl-1,6-beta-D-glucosamine 1,4'-bisphosphate + CMP-3-deoxy-D-manno-octulosonate <=> 3-Deoxy-D-manno-octulosonyl-lipid IV(A) + CMP (R04658, EC 2.4.99.12). Catalysed by 3-deoxy-D-manno-octulosonic-acid transferase: Clim_0546.
(8) 3-Deoxy-D-manno-octulosonyl-lipid IV(A) => KDO2-lipid IVA. 3-Deoxy-D-manno-octulosonyl-lipid IV(A) + CMP-3-deoxy-D-manno-octulosonate <=> KDO2-lipid IVA + CMP (R05074, EC 2.4.99.13). Catalysed by 3-deoxy-D-manno-octulosonic-acid transferase: Clim_0546.
(9) KDO2-lipid IVA => Lauroyl-KDO2-lipid IV(A). Dodecanoyl-[acyl-carrier protein] + KDO2-lipid IVA <=> Lauroyl-KDO2-lipid IV(A) + Acyl-carrier protein (R05146, EC 2.3.1.241). Catalysed by Kdo2-lipid IVA lauroyltransferase/acyltransferase: Clim_0271.
(10) Lauroyl-KDO2-lipid IV(A) => KDO2-lipid A. Reaction R05075. No gene is listed for this step.

Further reactions:
  Lipid IVB => Deacyl-lipid IVB. Lipid IVB + H2O <=> Deacyl-lipid IVB + (R)-3-Hydroxymyristic acid (R12198, EC 3.1.1.-). Catalysed by lipid A 3-O-deacylase: Clim_2448.
  2,3,2'3'-Tetrakis(3-hydroxytetradecanoyl)-D-glucosaminyl-1,6-beta-D-glucosamine 1,4'-bisphosphate => Deacyl-lipid IVA. 2,3,2'3'-Tetrakis(3-hydroxytetradecanoyl)-D-glucosaminyl-1,6-beta-D-glucosamine 1,4'-bisphosphate + H2O <=> Deacyl-lipid IVA + (R)-3-Hydroxymyristic acid (R12199, EC 3.1.1.-). Catalysed by lipid A 3-O-deacylase: Clim_2448.
  D-Arabinose 5-phosphate => 3-Deoxy-D-manno-octulosonate 8-phosphate. 3-Deoxy-D-manno-octulosonate 8-phosphate + Orthophosphate <=> Phosphoenolpyruvate + D-Arabinose 5-phosphate + H2O (R03254, EC 2.5.1.55). Catalysed by 2-dehydro-3-deoxyphosphooctonate aldolase (KDO 8-P synthase): Clim_2412.
  3-Deoxy-D-manno-octulosonate 8-phosphate => 3-Deoxy-D-manno-octulosonate. 3-Deoxy-D-manno-octulosonate 8-phosphate + H2O <=> 3-Deoxy-D-manno-octulosonate + Orthophosphate (R03350, EC 3.1.3.45). Catalysed by 3-deoxy-D-manno-octulosonate 8-phosphate phosphatase (KDO 8-P phosphatase): Clim_2411, Clim_0796.
  3-Deoxy-D-manno-octulosonate => CMP-3-deoxy-D-manno-octulosonate. CTP + 3-Deoxy-D-manno-octulosonate <=> Diphosphate + CMP-3-deoxy-D-manno-octulosonate (R03351, EC 2.7.7.38). Catalysed by 3-deoxy-manno-octulosonate cytidylyltransferase (CMP-KDO synthetase): Clim_2038.
  Sedoheptulose 7-phosphate <=> D-glycero-beta-D-manno-Heptose 7-phosphate (R05645, EC 5.3.1.28). Catalysed by D-sedoheptulose 7-phosphate isomerase: Clim_2337, Clim_1892.
  D-glycero-beta-D-manno-Heptose 7-phosphate => D-glycero-beta-D-manno-Heptose 1,7-bisphosphate. ATP + D-glycero-beta-D-manno-Heptose 7-phosphate <=> ADP + D-glycero-beta-D-manno-Heptose 1,7-bisphosphate (R05646, EC 2.7.1.167). Catalysed by D-glycero-beta-D-manno-heptose-7-phosphate kinase: Clim_1400.
  D-glycero-beta-D-manno-Heptose 1,7-bisphosphate => D-glycero-beta-D-manno-Heptose 1-phosphate. D-glycero-beta-D-manno-Heptose 1,7-bisphosphate + H2O <=> D-glycero-beta-D-manno-Heptose 1-phosphate + Orthophosphate (R05647, EC 3.1.3.82). Catalysed by D-glycero-D-manno-heptose 1,7-bisphosphate phosphatase: Clim_2188.
  D-glycero-beta-D-manno-Heptose 1-phosphate => ADP-D-glycero-beta-D-manno-heptose. ATP + D-glycero-beta-D-manno-Heptose 1-phosphate <=> Diphosphate + ADP-D-glycero-beta-D-manno-heptose (R05644, EC 2.7.7.70). Catalysed by D-glycero-beta-D-manno-heptose 1-phosphate adenylyltransferase: Clim_0268.
  ADP-D-glycero-beta-D-manno-heptose <=> ADP-L-glycero-beta-D-manno-heptose (R05176, EC 5.1.3.20). Catalysed by ADP-L-glycero-D-manno-heptose 6-epimerase: Clim_1167.
  Sedoheptulose 7-phosphate <=> D-glycero-alpha-D-manno-Heptose 7-phosphate (R09769, EC 5.3.1.28). Catalysed by D-sedoheptulose 7-phosphate isomerase: Clim_2337, Clim_1892.
  D-glycero-alpha-D-manno-Heptose 1,7-bisphosphate => D-glycero-alpha-D-manno-Heptose 1-phosphate. D-glycero-alpha-D-manno-Heptose 1,7-bisphosphate + H2O <=> D-glycero-alpha-D-manno-Heptose 1-phosphate + Orthophosphate (R09771, EC 3.1.3.83). Catalysed by D-glycero-D-manno-heptose 1,7-bisphosphate phosphatase: Clim_2188.
  Octadecanoyl-[acyl-carrier protein] + H. pylori KDO2-lipid IVA <=> Stearoyl-KDO2-lipid IVA + Acyl-carrier protein (R12193, EC 2.3.1.-). Catalysed by Kdo2-lipid IVA lauroyltransferase/acyltransferase: Clim_0271.
  D-Arabinose 5-phosphate <=> D-Ribulose 5-phosphate (R01530, EC 5.3.1.13). Catalysed by arabinose-5-phosphate isomerase: Clim_0334.
  3-Deoxy-D-manno-octulosonyl-lipid IV(A) + CMP-3-deoxy-D-manno-octulosonate <=> Di[3-deoxy-D-manno-octulosonyl]-lipid IV(A) + CMP (R06285, EC 2.4.99.13). Catalysed by 3-deoxy-D-manno-octulosonic-acid transferase: Clim_0546.

This pathway is Lipopolysaccharide biosynthesis - Chlorobium limicola.
KEGG pathway cli00540
Class: Metabolism > Glycan biosynthesis and metabolism

Lipopolysaccharide (LPS) is the major component of the outer membrane of Gram-negative bacteria consisting of three domains: a hydrophobic anchor called lipid A, a non-repeating core oligosaccharide (OS) and a repetitive glycan polymer called O-antigen or O-polysaccharide (O-PS). The enzymes for the biosynthesis of lipid A are well conserved among Gram-negative bacterial species. The core OS connecting lipid A with O-antigen is divided into inner and outer parts. Five core types, K-12 and R1-R4, are identified in Escherichia coli, with the common inner part composed of Kdo (ketodeoxyoctulosonic acid) and Hep (heptose) residues and the outer part made of various sugar residues. O-antigen is the most variable part used for serotyping of pathogenic Escherichia coli, where about 170 types are known. All three domains are involved in toxicity, pathogenicity, antimicrobial resistance and other activities.
